Heme O biosynthesis in Comamonas flocculans

Class: Porphyrin-containing compound metabolism. Proteins placed by automatic annotation (unreviewed entries).

Sub-pathway: heme O from protoheme
Step 1 of 1: heme o synthase (EC 2.5.1.141). Genes: cyoE (FOZ74_09910, A0A5B8RUZ9), ctaB (FOZ74_02360, A0A5B8S027)
  heme b + (2E,6E)-farnesyl diphosphate + H2O = Fe(II)-heme o + diphosphate [RHEA:28070]
